Hydrogen sulfide biosynthesis in Sulfuriferula nivalis

Class: Sulfur metabolism. Proteins placed by automatic annotation (unreviewed entries).

Sub-pathway: sulfite from sulfate
Step 2 of 3: adenylyl-sulfate kinase (EC 2.7.1.25). Genes: cysC (SFSGTM_14900, A0A809S9A4)
  adenosine 5'-phosphosulfate + ATP = 3'-phosphoadenylyl sulfate + ADP + H(+) [RHEA:24152]
